Molybdopterin biosynthesis in Labilibaculum filiforme

Class: Cofactor biosynthesis. Proteins placed by automatic annotation (unreviewed entries).

Member: molybdopterin molybdotransferase (EC 2.10.1.1). Genes: BZG02_09805 (A0A2N3HYB6)
  adenylyl-molybdopterin + molybdate = Mo-molybdopterin + AMP + H(+) [RHEA:35047]
Member: GTP 3',8-cyclase (EC 4.1.99.22). Genes: BZG02_09810 (A0A2N3HYU0)
  GTP + AH2 + S-adenosyl-L-methionine = (8S)-3',8-cyclo-7,8-dihydroguanosine 5'-triphosphate + 5'-deoxyadenosine + L-methionine + A + H(+) [RHEA:49576]
Member: cyclic pyranopterin monophosphate synthase (EC 4.6.1.17). Genes: BZG02_09815 (A0A2N3HYA3)
  (8S)-3',8-cyclo-7,8-dihydroguanosine 5'-triphosphate = cyclic pyranopterin phosphate + diphosphate [RHEA:49580]
